Organism: Coprinopsis cinerea okayama7#130. Proteins placed by automatic annotation (unreviewed entries).

Sub-pathway: CTP from UDP
Step 2 of 2: CTP synthase (glutamine hydrolyzing) (EC 6.3.4.2). Genes: CC1G_05482 (A8P5F3)
  UTP + L-glutamine + ATP + H2O = CTP + L-glutamate + ADP + phosphate + 2 H(+) [RHEA:26426]

Pathway: CTP biosynthesis via de novo pathway (pyrimidine metabolism) in Coprinopsis cinerea okayama7#130.
